L-homocysteine biosynthesis in Thermofilum adornatum

Class: Amino-acid biosynthesis. Proteins placed by automatic annotation (unreviewed entries).

Sub-pathway: L-homocysteine from S-adenosyl-L-homocysteine
Step 1 of 1: adenosylhomocysteinase (EC 3.13.2.1). Genes: ahcY (N186_04440, S5ZVR7)
  S-adenosyl-L-homocysteine + H2O = L-homocysteine + adenosine [RHEA:21708]
